Organism: Trifolium pratense
Source: MapMan bin assignment (PLAZA 5.0)

Genes assigned to this bin (1):
- TPR.G9418

MapMan bin: Lipid metabolism > lipid degradation > fatty acid degradation > auxiliary degradation activities > dienoyl-CoA reductase
Identifier: 5.7.3.5.3
Parent bin: Lipid metabolism > lipid degradation > fatty acid degradation > auxiliary degradation activities
